Organism: Prasinoderma coloniale
Source: MapMan bin assignment (PLAZA 5.0)

Component (1):
PRCOL_00001809

Component (1):
PRCOL_00002131

Component (1):
PRCOL_00002699

Component (1):
PRCOL_00004725

Component (1):
PRCOL_00006484

Component (1):
PRCOL_00006284

MapMan bin: RNA processing > pre-mRNA splicing > U1/U2/U4/U5-associated Sm accessory ribonucleoprotein complex
Identifier: 16.2.2
Parent bin: RNA processing > pre-mRNA splicing
Child terms with annotated genes: RNA processing > pre-mRNA splicing > U1/U2/U4/U5-associated Sm accessory ribonucleoprotein complex > component Sm-B (1); RNA processing > pre-mRNA splicing > U1/U2/U4/U5-associated Sm accessory ribonucleoprotein complex > component Sm-D1 (1); RNA processing > pre-mRNA splicing > U1/U2/U4/U5-associated Sm accessory ribonucleoprotein complex > component Sm-D2 (1); RNA processing > pre-mRNA splicing > U1/U2/U4/U5-associated Sm accessory ribonucleoprotein complex > component Sm-E (1); RNA processing > pre-mRNA splicing > U1/U2/U4/U5-associated Sm accessory ribonucleoprotein complex > component Sm-F (1); RNA processing > pre-mRNA splicing > U1/U2/U4/U5-associated Sm accessory ribonucleoprotein complex > component Sm-G (1)
